Gastric acid secretion - Equus asinus (ass)
KEGG pathway eai04971
Organism: Equus asinus (ass) (Eukaryotes > Animals > Mammals > Perissodactyla)
The steps and any description are KEGG's general ones. This genome's genes are matched to them by orthology.
Class: Organismal Systems > Digestive system

Interactions and regulation (reference wiring, genes placed by orthology):
* Key: -> activation, -| inhibition, => induced expression, =| repressed expression, --- binding, -+- dissociation, ..> indirect effect, -/- lost interaction, ... state change.
* Acetylcholine -> CHRM3
* CHRM3 -> GNAQ
* GNAQ -> PLCB4 group (PLCB4, PLCB1, PLCB3, PLCB2)
* PLCB4 group -> D-myo-Inositol 1,4,5-trisphosphate
* D-myo-Inositol 1,4,5-trisphosphate -> ITPR1/ITPR2/ITPR3
* Diacylglycerol -> PLCB4 group; PRKCA/PRKCB/PRKCG
* PRKCA/PRKCB/PRKCG -> EZR (phosphorylation)
* EZR --- ACTB/ACTG1/106842058 [ACTB_G1]
* GAST -> CCKBR
* CCKBR -> GNAQ
* Calcium cation -> CALM1 group (CALM1, CALM2, CALML5, CALML3, CALM3, CALML6, CALML4)
* CALM1 group -> CAMK2B group (CAMK2B, CAMK2A, CAMK2D, CAMK2G); MYLK group (MYLK, MYLK2, MYLK4, MYLK3)
* SST -> SSTR2
* SSTR2 -> GNAI3/GNAI2/GNAI1
* GNAI3/GNAI2/GNAI1 -| ADCY1 group (ADCY1, ADCY2, ADCY3, ADCY4, ADCY5, ADCY6, ADCY7, ADCY8, ADCY9)
* ADCY1 group -> 3',5'-Cyclic AMP
* 3',5'-Cyclic AMP -> PRKACB/PRKACA
* 3',5'-Cyclic AMP -> KCNE2/KCNQ1; KCNJ1 group (KCNJ1, KCNJ2, KCNJ10, KCNJ15, KCNJ16) (indirect effect)
* PRKACB/PRKACA -> EZR (phosphorylation)
* Histamine -> HRH2
* HRH2 -> GNAS/106825115 [GNAS]
* GNAS/106825115 [GNAS] -> ADCY1 group

Genes:
* MYLK (106823711): myosin light chain kinase, smooth muscle isoform X3 [K00907; EC 2.7.11.18]
* MYLK2 (106833720): myosin light chain kinase 2, skeletal/cardiac muscle [K00907; EC 2.7.11.18]
* MYLK4 (106842841): myosin light chain kinase family member 4 isoform X1 [K00907; EC 2.7.11.18]
* MYLK3 (106848229): myosin light chain kinase 3 isoform X1 [K00907; EC 2.7.11.18]
* ATP1A1 (106835689): sodium/potassium-transporting ATPase subunit alpha-1 isoform X2 [K01539; EC 7.2.2.13]
* ATP1A4 (106835754): sodium/potassium-transporting ATPase subunit alpha-4 isoform X1 [K01539; EC 7.2.2.13]
* ATP1A2 (106835755): sodium/potassium-transporting ATPase subunit alpha-2 [K01539; EC 7.2.2.13]
* ATP1A3 (106847933): sodium/potassium-transporting ATPase subunit alpha-3 isoform X1 [K01539; EC 7.2.2.13]
* ATP1B4 (106824855): protein ATP1B4 isoform X3 [K01540]
* ATP1B3 (106838143): sodium/potassium-transporting ATPase subunit beta-3 [K01540]
* ATP1B1 (106841565): sodium/potassium-transporting ATPase subunit beta-1 [K01540]
* ATP1B2 (106844216): sodium/potassium-transporting ATPase subunit beta-2 isoform X1 [K01540]
* ATP4A (106829240): potassium-transporting ATPase alpha chain 1 [K01542; EC 7.2.2.19]
* ATP4B (106848204): potassium-transporting ATPase subunit beta [K01543; EC 7.2.2.19]
* CALM1 (106825365): calmodulin-1 [K02183]
* CALM2 (106826025): calmodulin-2 [K02183]
* CALML5 (106833785): calmodulin-like protein 5 [K02183]
* CALML3 (106833786): calmodulin-like protein 3 [K02183]
* CALM3 (106845168): calmodulin-3 [K02183]
* CALML6 (106845190): LOW QUALITY PROTEIN: calmodulin-like protein 6 [K02183]
* CALML4 (106847177): calmodulin-like protein 4 isoform X2 [K02183]
* PRKCA (106835567): protein kinase C alpha type isoform X1 [K02677; EC 2.7.11.13]
* CHRM3 (106827064): muscarinic acetylcholine receptor M3 isoform X1 [K04131]
* HRH2 (106843132): histamine H2 receptor [K04150]
* CCKBR (106828905): gastrin/cholecystokinin type B receptor [K04195]
* SSTR2 (106830244): somatostatin receptor type 2 [K04218]
* PRKACB (106824036): cAMP-dependent protein kinase catalytic subunit beta isoform X1 [K04345; EC 2.7.11.11]
* PRKACA (106844316): cAMP-dependent protein kinase catalytic subunit alpha isoform X1 [K04345; EC 2.7.11.11]
* CAMK2B (106822866): calcium/calmodulin-dependent protein kinase type II subunit beta isoform X1 [K04515; EC 2.7.11.17]
* CAMK2A (106838495): calcium/calmodulin-dependent protein kinase type II subunit alpha isoform X1 [K04515; EC 2.7.11.17]
* CAMK2D (106843233): calcium/calmodulin-dependent protein kinase type II subunit delta isoform X1 [K04515; EC 2.7.11.17]
* CAMK2G (106843543): calcium/calmodulin-dependent protein kinase type II subunit gamma isoform X1 [K04515; EC 2.7.11.17]
* GNAI3 (106827362): guanine nucleotide-binding protein G(i) subunit alpha-3 [K04630]
* GNAI2 (106830727): guanine nucleotide-binding protein G(i) subunit alpha-2 isoform X2 [K04630]
* GNAI1 (106833450): guanine nucleotide-binding protein G(i) subunit alpha-1 isoform X1 [K04630]
* GNAS (106825087): guanine nucleotide-binding protein G(s) subunit alpha isoform X1 [K04632]
* 106825115: neuroendocrine secretory protein 55 [K04632]
* GNAQ (106825688): guanine nucleotide-binding protein G(q) subunit alpha [K04634]
* KCNE2 (106832825): potassium voltage-gated channel Isk-related subfamily E member 2 [K04896]
* KCNK2 (106846819): potassium channel subfamily K member 2 [K04913]
* KCNK10 (106834297): LOW QUALITY PROTEIN: potassium channel subfamily K member 10 [K04920]
* KCNQ1 (106830513): potassium voltage-gated channel KQT-like subfamily member 1 [K04926]
* ITPR1 (106848450): inositol 1,4,5-trisphosphate receptor type 1 isoform X1 [K04958]
* ITPR2 (106834887): inositol 1,4,5-trisphosphate receptor type 2 [K04959]
* ITPR3 (106834634): inositol 1,4,5-trisphosphate receptor type 3 isoform X1 [K04960]
* KCNJ1 (106845694): potassium inwardly-rectifying channel subfamily J member 1 [K04995]
* KCNJ2 (106830237): potassium inwardly-rectifying channel subfamily J member 2 [K04996]
* KCNJ10 (106835752): potassium inwardly-rectifying channel subfamily J member 10 [K05003]
* KCNJ15 (106844531): potassium inwardly-rectifying channel subfamily J member 15 [K05008]
* KCNJ16 (106830238): potassium inwardly-rectifying channel subfamily J member 16 [K05009]
* CFTR (106829379): cystic fibrosis transmembrane conductance regulator [K05031; EC 5.6.1.6]
* SST (106832587): somatostatin [K05237]
* ACTB (106827323): actin, cytoplasmic 1 [K05692]
* 106842058: actin, cytoplasmic 2-like [K05692]
* ACTG1 (106845778): actin, cytoplasmic 2 [K05692]
* SLC9A1 (106839089): sodium/hydrogen exchanger 1 [K05742]
* PLCB4 (106823182): 1-phosphatidylinositol 4,5-bisphosphate phosphodiesterase beta-4 [K05858; EC 3.1.4.11]
* PLCB1 (106823191): 1-phosphatidylinositol 4,5-bisphosphate phosphodiesterase beta-1 isoform X1 [K05858; EC 3.1.4.11]
* PLCB3 (106833627): LOW QUALITY PROTEIN: 1-phosphatidylinositol 4,5-bisphosphate phosphodiesterase beta-3 [K05858; EC 3.1.4.11]
* PLCB2 (106835172): 1-phosphatidylinositol 4,5-bisphosphate phosphodiesterase beta-2 isoform X1 [K05858; EC 3.1.4.11]
* EZR (106842031): ezrin [K08007]
* ADCY1 (106822932): adenylate cyclase type 1 isoform X1 [K08041; EC 4.6.1.1]
* ADCY2 (106823001): adenylate cyclase type 2 isoform X1 [K08042; EC 4.6.1.1]
* ADCY3 (106841140): adenylate cyclase type 3 isoform X1 [K08043; EC 4.6.1.1]
* ADCY4 (106848607): adenylate cyclase type 4 isoform X1 [K08044; EC 4.6.1.1]
* ADCY5 (106823728): LOW QUALITY PROTEIN: adenylate cyclase type 5 [K08045; EC 4.6.1.1]
* ADCY6 (106836825): adenylate cyclase type 6 isoform X1 [K08046; EC 4.6.1.1]
* ADCY7 (106824126): adenylate cyclase type 7 isoform X1 [K08047; EC 4.6.1.1]
* ADCY8 (106824833): adenylate cyclase type 8 isoform X1 [K08048; EC 4.6.1.1]
* ADCY9 (106826021): adenylate cyclase type 9 [K08049; EC 4.6.1.1]
* GAST (106826287): gastrin [K13768]
* SLC4A2 (106823325): solute carrier family 4 (anion exchanger), member 2 [K13855]
* SLC9A4 (106839406): solute carrier family 9 (sodium/hydrogen exchanger), member 4 [K13961]
* SLC26A7 (106838984): solute carrier family 26 (anion exchange transporter), member 7 [K13962]
* CA2 (106829849): carbonic anhydrase 2 [K18245; EC 4.2.1.1]
* PRKCB (106823831): protein kinase C beta type isoform X1 [K19662; EC 2.7.11.13]
* PRKCG (106840859): protein kinase C gamma type [K19663; EC 2.7.11.13]
